Organism: Marchantia polymorpha
Source: MapMan bin assignment (PLAZA 5.0)

Genes assigned to this bin (2):
- Mapoly0083s0020
- Mapoly0013s0139

MapMan bin: Protein biosynthesis > ribosome biogenesis > small ribosomal subunit (SSU) > SSU proteome > component RPS15a
Identifier: 17.1.3.1.17
Parent bin: Protein biosynthesis > ribosome biogenesis > small ribosomal subunit (SSU) > SSU proteome
